Protein biosynthesis > organelle machinery > plastidial ribosome > plastidial ribosome-associated proteins > ribosome biogenesis factor (CRASS)
Cardamine hirsuta, MapMan bin assignment (PLAZA 5.0)

Identifier: 17.7.2.3.3
Parent bin: Protein biosynthesis > organelle machinery > plastidial ribosome > plastidial ribosome-associated proteins

Genes assigned to this bin (1):
- CARHR198430
